Organism: Thermomonospora umbrina. Proteins placed by automatic annotation (unreviewed entries).

Sub-pathway: sirohydrochlorin from precorrin-2
Step 1 of 1: precorrin-2 dehydrogenase (EC 1.3.1.76). Genes: DFJ69_1126 (A0A3D9SJ40)
  precorrin-2 + NAD(+) = sirohydrochlorin + NADH + 2 H(+) [RHEA:15613]

Pathway: siroheme biosynthesis (porphyrin-containing compound metabolism) in Thermomonospora umbrina.
